One subsystem of 2763661.3 (emmamglass/ProbioticsAndWomensHealth), a genome-scale metabolic model of Bianquea renquensis: 7 reactions and 14 genes.
The model file names no subsystems; reactions are grouped by the subsystem or pathway that their identifiers have in BiGG, VMH, KEGG or MetaCyc, so a group may be only a fragment of its pathway.
Gene identifiers with a prefix, such as mah:MEALZ_3808, appear to be sequence matches in KEGG and can belong to other species.

- Bactoprenyl diphosphate + H2O → Undecaprenylphosphate + Phosphate + 2 H+ in the cytosol. Undecaprenyl-diphosphate phosphohydrolase (EC 3.6.1.27), encoded by mah:MEALZ_3808 or cce:Ccel_3348 or carg:RSJ17_07015 or lbw:C3V36_06300.
- UDPMurAc(oyl-L-Ala-D-gamma-Glu-L-Lys-D-Ala-D-Ala) + Undecaprenylphosphate ⇌ MurAc(oyl-L-Ala-D-gamma-Glu-L-Lys-D-Ala-D-Ala)-diphospho- undecaprenol + UMP in the cytosol. Udpmurac(Oyl-L-Ala-D-Gamma-Glu-L-Lys-D-Ala-D-Ala):Undecaprenyl-Phosphate Phospho-N-Acetylmuramoyl-Pentapeptide-Transferase (EC 2.7.8.13), encoded by hsd:SD1D_0817.
- Undecaprenylphosphate + UDP-N-acetylmuramoyl-L-alanyl-D-glutamyl-6-carboxy-L-lysyl-D-alanyl- D-alanine ⇌ UMP + Undecaprenyl-diphospho-N-acetylmuramoyl-L-alanyl-D-glutamyl-meso-2-6-diaminopimeloyl-D-alanyl-D-alanine in the cytosol. Udp-N-Acetylmuramoyl-L-Alanyl-Gamma-D-Glutamyl-Meso-2,6-Diaminopimeloyl-D-Alanyl-D-Alanine:Undecaprenyl-Phosphate Phospho-N-Acetylmuramoyl-Pentapeptide-Transferase (EC 2.7.8.13), encoded by hsd:SD1D_0817.
- Undecaprenyl-diphospho-N-acetylmuramoyl-L-alanyl-D-glutamyl-meso-2-6-diaminopimeloyl-D-alanyl-D-alanine + UDP-N-acetylglucosamine ⇌ Undecaprenyl-diphospho-N-acetylmuramoyl--N-acetylglucosamine-L-ala-D-glu-meso-2-6-diaminopimeloyl-D-ala-D-ala + UDP in the cytosol. Udp-N-Acetyl-D-Glucosamine:Undecaprenyl-Diphospho-N-Acetylmuramoyl-L-Alanyl-Gamma-D-Glutamyl-Meso-2,6-Diaminopimeloyl-D-Alanyl-D-Alanine 4-Beta-N-Acetylglucosaminlytransferase (EC 2.4.1.227), encoded by bpro:PMF13cell1_01119 or lxy:O159_16300.
- MurAc(oyl-L-Ala-D-gamma-Glu-L-Lys-D-Ala-D-Ala)-diphospho- undecaprenol + UDP-N-acetylglucosamine ⇌ Undecaprenyl-diphospho-N-acetylmuramoyl-(N-acetylglucosamine)-L-alanyl-gamma-D-glutamyl-L-lysyl-D-alanyl-D-alanine + UDP in the cytosol. Udp-N-Acetyl-D-Glucosamine:N-Acetyl-Alpha-D-Muramyl(Oyl-L-Ala-Gamma-D-Glu-L-Lys-D-Ala-D-Ala)-Diphosphoundecaprenol 4-Beta-N-Acetylglucosaminlytransferase (EC 2.4.1.227), encoded by bpro:PMF13cell1_01119 or lxy:O159_16300.
- ATP + L-Lysine + UDP-N-acetylmuramoyl-L-alanyl-D-glutamate → UDP-N-acetylmuramoyl-L-alanyl-D-glutamyl-L-lysine + ADP + Phosphate + H+ in the cytosol. Udp-N-Acetylmuramoyl-L-Alanyl-D-Glutamate:L-Lysine Gamma-Ligase (Adp-Forming) (EC 6.3.2.7), encoded by ibu:IB211_00151.
- UDP-N-acetylmuramoyl-L-alanyl-D-glutamyl-L-lysine + ATP + Ala-Ala ⇌ UDP-N-acetylmuramoyl-L-alanyl-D-glutamyl-L-lysyl-D-alanyl-D-alanine + ADP + Phosphate + H+ in the cytosol. Udp-N-Acetylmuramoyl-L-Alanyl-D-Glutamyl-L-Lysine:Alanyl-D-Alanine Ligase (Adp-Forming) (EC 6.3.2.10), encoded by hmo:HM1_1592 or ptb:DER53_05815 or cthd:CDO33_06555 or slac:SKTS_14590 or halk:CUU95_12670 or dsf:UWK_01734.

Genes: mah:MEALZ_3808, cce:Ccel_3348, carg:RSJ17_07015, lbw:C3V36_06300, hmo:HM1_1592, ptb:DER53_05815, cthd:CDO33_06555, slac:SKTS_14590, halk:CUU95_12670, dsf:UWK_01734, bpro:PMF13cell1_01119, lxy:O159_16300, ibu:IB211_00151, hsd:SD1D_0817

Subsystem: Peptidoglycan biosynthesis